Pathway: Quorum sensing - Mycobacterium lentiflavum
KEGG pathway mlw02024
Organism: Mycobacterium lentiflavum (Prokaryotes > Bacteria > Actinomycetota > Mycobacterium)
Projected from a reference pathway through KEGG orthologs, so not all of it need apply to this organism.
Class: Cellular Processes > Cellular community - prokaryotes

Genes:
  MJO58_12030: anthranilate synthase component I [K01657; EC 4.1.3.27]
  MJO58_16345: 3-deoxy-7-phosphoheptulonate synthase class II [K01626; EC 2.5.1.54]
  MJO58_21750: response regulator [K07667]
  MJO58_05335: glutamate decarboxylase [K01580; EC 4.1.1.15]
  MJO58_21210: ABC transporter substrate-binding protein [K01999]
  MJO58_06520: long-chain fatty acid--CoA ligase [K01897; EC 6.2.1.3]
  MJO58_16390: long-chain fatty acid--CoA ligase [K01897; EC 6.2.1.3]
  MJO58_26260: long-chain fatty acid--CoA ligase [K01897; EC 6.2.1.3]
  crp (MJO58_25625): cAMP-activated global transcriptional regulator CRP [K10914]
  ribD (MJO58_11130): bifunctional diaminohydroxyphosphoribosylaminopyrimidine deaminase/5-amino-6-(5-phosphoribosylamino)uracil reductase RibD [K11752; EC 3.5.4.26, 1.1.1.193]
  MJO58_12160: DMT family transporter [K09936]
  MJO58_25565: ABC transporter substrate-binding protein [K15580]
  MJO58_25560: ABC transporter permease [K15581]
  MJO58_25555: ABC transporter permease [K15582]
  MJO58_25550: ABC transporter ATP-binding protein [K10823]
  MJO58_10655: ABC transporter substrate-binding protein [K02035]
  yidC (MJO58_27410): membrane protein insertase YidC [K03217]
  secE (MJO58_04445): preprotein translocase subunit SecE [K03073]
  secG (MJO58_11250): preprotein translocase subunit SecG [K03075]
  secY (MJO58_05020): preprotein translocase subunit SecY [K03076]
  yajC (MJO58_10640): preprotein translocase subunit YajC [K03210]
  secA (MJO58_06320): preprotein translocase subunit SecA [K03070; EC 7.4.2.8]
  secA2 (MJO58_13705): accessory Sec system translocase SecA2 [K03070; EC 7.4.2.8]
  ftsY (MJO58_08890): signal recognition particle-docking protein FtsY [K03110]
  ffh (MJO58_08920): signal recognition particle protein [K03106; EC 3.6.5.4]
  MJO58_12120: lantibiotic dehydratase [K20483; EC 3.13.2.4]
